geranyl diphosphate biosynthesis

Organism: Arabidopsis lyrata
Source: AlyrataCyc enzyme list, placed on PMN pathways by enzyme name (computationally predicted pathway/genome database)

Identifier: PWY-5122
Synonyms: GPP biosynthesis
Pathway class: All-trans Polyprenyl Diphosphate Biosynthesis
Linked pathways: 3-methylbut-3-en-1-yl diphosphate -> methylerythritol phosphate pathway I
Evidence in the reference record: experimental

Summary (from the reference record of this pathway):
General Information: geranyl diphosphate (geranyl pyrophosphate, GPP) is the universal precursor of several classes of compounds, including the monoterpenes, a diverse group of compounds crucial for numerous biological roles. In plants monoterpenes are involved in defence against herbivores and pathogens, allelopathic interactions and pollination. Monoterpenes are also amongst the most important constituents of flavorings and fragrances for human consumption and can serve as therapeutic agents in human medicine (for review see [PMID 11069698]). GPP is produced by geranyl pyrophosphate synthases which catalyze the condensation of 3-methylbut-3-en-1-yl diphosphate (isopentenyl pyrophosphate, IPP) with prenyl diphosphate (dimethylallyl pyrophosphate, DMAPP) following a head-to-tail mechanism. In plants GPP is synthesized in plastids; IPP and DMAPP originate from the methylerythritol phosphate pathway I.

Reactions in order:
1. prenyl diphosphate + 3-methylbut-3-en-1-yl diphosphate => geranyl diphosphate + diphosphate (EC 2.5.1.1; GPPSYN-RXN)
   enzyme: geranyl diphosphate synthase, encoded by AL7G46450, AL7G10320, AL7G37540, AL3G51970, AL3G52010, AL3G52000, AL5G18210, AL3G33860, AL3G26880, AL4G30620, AL1G56880, AL4G13820, AL8G11080, AL7G14190

Genes (14): AL7G46450, AL7G10320, AL7G37540, AL3G51970, AL3G52010, AL3G52000, AL5G18210, AL3G33860, AL3G26880, AL4G30620, AL1G56880, AL4G13820, AL8G11080, AL7G14190
